Organism: Accipiter nisus. Proteins placed by automatic annotation (unreviewed entries).

Member: cytochrome-c oxidase (EC 7.1.1.9). Genes: COI (A4UV93), COX1 (A0A0U1XLF1)
  4 Fe(II)-[cytochrome c] + O2 + 8 H(+)(in) = 4 Fe(III)-[cytochrome c] + 2 H2O + 4 H(+)(out) [RHEA:11436]
Other members. Genes: ENSANIG00000010599.1 (A0A8B9MXQ3), ENSANIG00000010753.1 (A0A8B9N224), ENSANIG00000012150.1 (A0A8B9N379), ENSANIG00000011518.1 (A0A8B9N3I2), ENSANIG00000013258.1 (A0A8B9N5Z7), ENSANIG00000016062.1 (A0A8B9NGP4), ENSANIG00000016578.1 (A0A8B9NM94)

Pathway: oxidative phosphorylation (energy metabolism) in Accipiter nisus.
